Organism: Beta vulgaris
Source: MapMan bin assignment (PLAZA 5.0)

Genes assigned to this bin (6):
EL10Ac5g12025, EL10Ac8g20004, EL10Ac7g17654, EL10Ac9g22031, EL10Ac3g05718, EL10Ac1g00511

MapMan bin: RNA biosynthesis > transcriptional regulation > Homeobox  transcription factor superfamily > transcription factor (HD-ZIP IV)
Identifier: 15.5.3.3
Parent bin: RNA biosynthesis > transcriptional regulation > Homeobox  transcription factor superfamily
